MapMan bin: Cellular respiration > glycolysis > cytosolic glycolysis
Species: Arabidopsis thaliana
Database: MapMan bin assignment (PLAZA 5.0)
Identifier: 2.1.1
Parent bin: Cellular respiration > glycolysis
Child terms with annotated genes: Cellular respiration > glycolysis > cytosolic glycolysis > phosphofructokinase activities (9); Cellular respiration > glycolysis > cytosolic glycolysis > fructose-bisphosphate aldolase (FBA) (5); Cellular respiration > glycolysis > cytosolic glycolysis > triose-phosphate isomerase (1); Cellular respiration > glycolysis > cytosolic glycolysis > glyceraldehyde 3-phosphate dehydrogenase activities (3); Cellular respiration > glycolysis > cytosolic glycolysis > phosphoglycerate kinase (1); Cellular respiration > glycolysis > cytosolic glycolysis > phosphoglycerate mutase (2); Cellular respiration > glycolysis > cytosolic glycolysis > enolase (1); Cellular respiration > glycolysis > cytosolic glycolysis > pyruvate kinase (8)

Cellular respiration > glycolysis > cytosolic glycolysis > phosphofructokinase activities (9):
AT1G20950 PFK3 PFK1 PFK4 PFK6 AT1G76550 AT1G12000 MEE51 PFK7

Cellular respiration > glycolysis > cytosolic glycolysis > fructose-bisphosphate aldolase (FBA) (5):
FBA4, FBA5, FBA6, FBA7, FBA8

Cellular respiration > glycolysis > cytosolic glycolysis > triose-phosphate isomerase (1):
- TPI (triosephosphate isomerase)

Cellular respiration > glycolysis > cytosolic glycolysis > glyceraldehyde 3-phosphate dehydrogenase activities (3):
ALDH11A3, GAPC1, GAPC2

Cellular respiration > glycolysis > cytosolic glycolysis > phosphoglycerate kinase (1):
PGK

Cellular respiration > glycolysis > cytosolic glycolysis > phosphoglycerate mutase (2):
AT1G08940, AT3G05170

Cellular respiration > glycolysis > cytosolic glycolysis > enolase (1):
- ENOC (cytosolic enolase)

Cellular respiration > glycolysis > cytosolic glycolysis > pyruvate kinase (8):
AT3G04050, AT3G25960, AT3G55650, AT3G55810, AT4G26390, AT5G08570, AT5G56350, AT5G63680
